glutathione biosynthesis

Organism: Citrullus lanatus subsp. vulgaris cv. Charleston Gray
Source: WatermelonCyc enzyme list, placed on PMN pathways by enzyme name (computationally predicted pathway/genome database)

Identifier: GLUTATHIONESYN-PWY
Pathway class: Reductant Biosynthesis
Part of: γ-glutamyl cycle
Evidence in the reference record: experimental

Summary (from the reference record of this pathway):
General background: The tripeptide thiol glutathione (GSH; L-γ-glutamyl-L-cysteinylglycine) is ubiquitous in the vast majority of organisms. It is considered the most abundant low-molecular weight plant thiol reaching concentrations up to 2-3 mM in the cytoplasm [PMID 11489184]. In plants glutathione is linked to many processes, particularly to such involved in protection against a variety of environmental stresses [PMID 1530873]. Glutathione is an antioxidant that counteracts reactive oxygen species thus reducing oxidative stress. It is recognized as a major player in detoxifying xenobiotics [PMID 16665956] by forming less reactive or storage conjugates catalyzed by GHS S-transferases [PMID 15012285]. Glutathione has also been reported to detoxify air pollutants such as ozone and sulfur dioxide [PMID 16668420]. GHS is discussed as important storage form of reduced sulfur regulating inter-organ sulfur allocation and its biosynthesis seems to be coupled with the sulfate assimilation pathway (see sulfate reduction II (assimilatory)) [PMID 12481075]. Moreover, glutathione appears to act as signaling compound and its homeostasis is crucial for various pathways involved in cellular defense and sulfur metabolism [PMID 11997376]. Another main function of glutathione is to dispose supra-optimal concentrations of heavy metals such as cadmium that might affect enzyme functions and metabolic networks in plants. As a precursor for phytochelatin, the principal metal-binding agent in plants, glutathione is considered a vital component for the detoxification of heavy metals [PMID 16594069] [PMID 11402187]. About the pathway: The biosynthesis of glutathione is universally catalyzed in all organisms by two enzymes, glutamate-cysteine ligase [PMID 7937837] [PMID 15180996] regarded as the rate-limiting step of the pathway [PMID 1112810] and glutathione synthetase [PMID 8612643] [PMID 8914526] [PMID 15302873]. Those two steps comprise the conversion of L- glutamate, L-cysteine, glycine and 2 ATP to glutathione. The regulation of the plant enzymes is unlike those reported from other eucaryotes. For the glutamate-cysteine ligase a conformational change has been observed as means to modify enzyme activities in response to redox conditions. That differs from mammalian enzymes that regulate activity through a regulatory subunit of the enzyme [PMID 15180996].

Steps:
1. L-glutamate + L-cysteine + ATP => γ-L-glutamyl-L-cysteine + ADP + phosphate + H+ (EC 6.3.2.2; GLUTCYSLIG-RXN)
   no enzyme is linked to this step in the database
2. glycine + γ-L-glutamyl-L-cysteine + ATP => glutathione + ADP + phosphate + H+ (EC 6.3.2.3; GLUTATHIONE-SYN-RXN)
   enzyme: glutathione synthetase, encoded by CLCG03G016760

Genes (1): CLCG03G016760
